A KEGG organism pathway
Organism: Delftia tsuruhatensis (Prokaryotes > Bacteria > Betaproteobacteria > Delftia)
Genes are placed on KEGG's reference pathway by orthology. The organism may not use every step.

Reaction sequence 1
1) D-Glucose 1-phosphate => dTDP-glucose. dTTP + D-Glucose 1-phosphate <=> Diphosphate + dTDP-glucose (R02328, EC 2.7.7.24). Catalysed by glucose-1-phosphate thymidylyltransferase: BI380_18250.
2) dTDP-glucose => dTDP-4-oxo-6-deoxy-D-glucose. dTDP-glucose <=> dTDP-4-oxo-6-deoxy-D-glucose + H2O (R06513, EC 4.2.1.46). Catalysed by dTDP-glucose 4,6-dehydratase: BI380_18260.
3) dTDP-4-oxo-6-deoxy-D-glucose <=> dTDP-4-dehydro-beta-L-rhamnose (R06514, EC 5.1.3.13). Catalysed by dTDP-4-dehydrorhamnose 3,5-epimerase: BI380_18245.
4) dTDP-4-dehydro-beta-L-rhamnose => dTDP-L-rhamnose. dTDP-L-rhamnose + NADP+ <=> dTDP-4-dehydro-beta-L-rhamnose + NADPH + H+ (R02777, EC 1.1.1.133). Catalysed by dTDP-4-dehydrorhamnose reductase: BI380_18255.

Reaction sequence 2
1) D-Fructose 6-phosphate => D-Mannose 6-phosphate. D-Mannose 6-phosphate <=> D-Fructose 6-phosphate (R00772, EC 5.3.1.8). Catalysed by mannose-1-phosphate guanylyltransferase / mannose-6-phosphate isomerase: BI380_27060.
2) D-Mannose 6-phosphate <=> D-Mannose 1-phosphate (R01818, EC 5.4.2.8). Catalysed by phosphomannomutase: BI380_05825.
3) D-Mannose 1-phosphate <=> GDP-mannose. GTP + D-Mannose 1-phosphate <=> Diphosphate + GDP-mannose (R00885, EC 2.7.7.13). Catalysed by mannose-1-phosphate guanylyltransferase / mannose-6-phosphate isomerase: BI380_27060.
4) GDP-mannose => GDP-4-dehydro-6-deoxy-D-mannose. GDP-mannose <=> GDP-4-dehydro-6-deoxy-D-mannose + H2O (R00888, EC 4.2.1.47). Catalysed by GDPmannose 4,6-dehydratase: BI380_27065.
5) GDP-4-dehydro-6-deoxy-D-mannose => GDP-4-amino-4,6-dideoxy-alpha-D-mannose. GDP-4-amino-4,6-dideoxy-alpha-D-mannose + 2-Oxoglutarate <=> GDP-4-dehydro-6-deoxy-D-mannose + L-Glutamate (R10460, EC 2.6.1.102). Catalysed by perosamine synthetase: BI380_22405.

Further reactions
- CDP-4-dehydro-6-deoxy-D-glucose => CDP-4-dehydro-3,6-dideoxy-D-glucose. CDP-4-dehydro-3,6-dideoxy-D-glucose + NAD+ + H2O <=> CDP-4-dehydro-6-deoxy-D-glucose + NADH + H+ (R03391, EC 1.17.1.1). Catalysed by CDP-4-dehydro-6-deoxyglucose reductase, E3: BI380_30480, BI380_13270.
- CDP-4-dehydro-6-deoxy-D-glucose => CDP-4-dehydro-3,6-dideoxy-D-glucose. CDP-4-dehydro-3,6-dideoxy-D-glucose + NADP+ + H2O <=> CDP-4-dehydro-6-deoxy-D-glucose + NADPH + H+ (R03392, EC 1.17.1.1). Catalysed by CDP-4-dehydro-6-deoxyglucose reductase, E3: BI380_30480, BI380_13270.
- UDP-N-acetyl-alpha-D-glucosamine <=> UDP-N-acetyl-D-mannosamine (R00420, EC 5.1.3.14). Catalysed by UDP-N-acetylglucosamine 2-epimerase (non-hydrolysing): BI380_08560.
- D-Glucose 1-phosphate <=> UDP-glucose. UTP + D-Glucose 1-phosphate <=> Diphosphate + UDP-glucose (R00289, EC 2.7.7.9). Catalysed by UTP--glucose-1-phosphate uridylyltransferase: BI380_13145.
- N-Acetyl-alpha-D-glucosamine 1-phosphate => UDP-N-acetyl-alpha-D-glucosamine. UTP + N-Acetyl-alpha-D-glucosamine 1-phosphate <=> Diphosphate + UDP-N-acetyl-alpha-D-glucosamine (R00416, EC 2.7.7.23). Catalysed by bifunctional UDP-N-acetylglucosamine pyrophosphorylase / glucosamine-1-phosphate N-acetyltransferase: BI380_25415.

Other genes on the map
- BI380_27380: UDP-glucose 4-epimerase GalE [K01784; EC 5.1.3.2]

Compounds on the reference map, across all species
UDP-glucose; UDP-N-acetyl-alpha-D-glucosamine; UDP-alpha-D-galactose; D-Fructose 6-phosphate; GDP-mannose; D-Glucose 1-phosphate; CMP-N-acetylneuraminate; UDP-glucuronate; UDP-N-acetyl-D-galactosamine; N-Acetylneuraminate; D-Mannose 6-phosphate; GDP-L-fucose; CDP-glucose; UDP-D-galacturonate; D-Mannose 1-phosphate; N-Acetyl-D-mannosamine; dTDP-4-dehydro-beta-L-rhamnose; dTDP-glucose; UDP-N-acetyl-D-mannosamine; CDP-4-dehydro-6-deoxy-D-glucose; GDP-4-dehydro-6-deoxy-D-mannose; CDP-abequose; UDP-L-iduronate; GDP-6-deoxy-D-talose; GDP-6-deoxy-D-mannose; dTDP-6-deoxy-beta-L-talose; dTDP-L-rhamnose; CDP-3,6-dideoxy-D-glucose; CDP-3,6-dideoxy-D-mannose; UDP-alpha-D-galactofuranose; dTDP-4-amino-4,6-dideoxy-D-glucose; CDP-4-dehydro-3,6-dideoxy-D-glucose; dTDP-4-amino-4,6-dideoxy-D-galactose; N-Acetyl-alpha-D-glucosamine 1-phosphate; UDP-N-acetyl-2-amino-2-deoxy-D-glucuronate; UDP-2-acetamido-4-dehydro-2,6-dideoxyglucose; UDP-2-acetamido-4-amino-2,4,6-trideoxy-alpha-D-glucose; dTDP-4-acetamido-4,6-dideoxy-D-glucose; UDP-N-acetyl-D-mannosaminouronate; dTDP-D-fucose; dTDP-4-oxo-6-deoxy-D-glucose; dTDP-3-oxo-6-deoxy-D-glucose; dTDP-3-amino-3,6-dideoxy-D-glucose; UDP-N-acetyl-D-galactosaminuronic acid; CDP-4-dehydro-3,6-dideoxy-D-glucose epimer; CDP-ascarylose; UDP-2,3-diacetamido-2,3-dideoxy-alpha-D-glucuronate; UDP-2,3-diacetamido-2,3-dideoxy-alpha-D-mannuronate; UDP-2-acetamido-2,6-dideoxy-beta-L-arabino-hexos-4-ulose; dTDP-3-amino-3,6-dideoxy-alpha-D-galactopyranose; dTDP-3-dehydro-6-deoxy-alpha-D-galactopyranose; UDP-4-amino-4,6-dideoxy-N-acetyl-beta-L-altrosamine; UDP-2,4-bis(acetamido)-2,4,6-trideoxy-beta-L-altropyranose; 2,4-Bis(acetamido)-2,4,6-trideoxy-beta-L-altropyranose; Pseudaminic acid; CMP-pseudaminic acid; dTDP-3-acetamido-3,6-dideoxy-alpha-D-galactopyranose; UDP-2-acetamido-3-amino-2,3-dideoxy-alpha-D-glucuronate; UDP-2-acetamido-2-deoxy-alpha-D-ribo-hex-3-uluronate; dTDP-4-acetamido-4,6-dideoxy-alpha-D-galactose; GDP-4-dehydro-3,6-dideoxy-alpha-D-mannose; GDP-beta-L-colitose; GDP-4-amino-4,6-dideoxy-alpha-D-mannose; GDP-4-acetamido-4,6-dideoxy-alpha-D-mannose; dTDP-alpha-D-fucofuranose; UDP-2-acetamido-2,6-dideoxy-beta-L-talose; UDP-2-acetamido-2,6-dideoxy-beta-L-lyxo-4-hexulose; UDP-N-acetyl-beta-L-fucosamine; UDP-2-acetamido-2-deoxy-alpha-D-galacturonamide; UDP-2,3-dideoxy-2-acetamido-3-acetamidino-alpha-D-mannuronic acid; UDP-2-acetamido-4-(D-alanylamino)-2,4,6-trideoxy-alpha-D-glucopyranose; UDP-2-acetamido-4-(D-alanylamino)-2,4,6-trideoxy-alpha-D-mannopyranose; 2-Acetamido-4-(D-alanylamino)-2,4,6-trideoxy-D-mannopyranose; 5-N-Acetyl-7-N-(D-alanyl)-legionaminic acid; CMP-5-N-acetyl-7-N-(D-alanyl)-legionaminic acid; UDP-2,4-diacetamido-2,4,6-trideoxy-beta-L-idose; UDP-2,4-diacetamido-2,4,6-trideoxy-beta-L-gulose; 2,4-Diacetamido-2,4,6-trideoxy-beta-L-gulose; 5,7-Diacetamido-3,5,7,9-tetradeoxy-L-glycero-D-galacto-non-2-ulosonic acid; CMP-5,7-diacetamido-3,5,7,9-tetradeoxy-L-glycero-D-galacto-non-2-ulosonic acid; dTDP-3-acetamido-3,6-dideoxy-alpha-D-glucose; UDP-2-acetamido-2,6-dideoxy-beta-L-mannose; UDP-2-acetamido-2,6-dideoxy-beta-L-glucose; UDP-2-acetamido-2,6-dideoxy-alpha-D-galactose; UDP-2-acetamido-2,6-dideoxy-alpha-D-glucose; UDP-2,6-dideoxy-2-acetamidino-beta-L-galactose; UDP-4-amino-4,6-dideoxy-N-acetyl-beta-L-idosamine; GDP-N-formyl-alpha-D-perosamine; UDP-2-acetamido-4-amino-2,4,6-trideoxy-D-galactose; UDP-2-acetamido-2-deoxy-L-altruronic acid

The pathway described above: O-Antigen nucleotide sugar biosynthesis - Delftia tsuruhatensis
KEGG pathway dts00541
Class: Metabolism > Glycan biosynthesis and metabolism

The O-antigen is a repetitive glycan polymer with a repeat unit of two to six sugar residues, and comprises the outermost and immunogenic domain of the lipopolysaccharide (map00540). Most of the sugar residues are derived from nucleotide sugars and the genes for their biosynthesis seem to be well conserved among Gram-negative bacterial species. They include UDP-sugars synthesized from Glc-1P via UDP-Glc or from GlcNAc-1P via UDP-GlcNAc, GDP-sugars synthesized from Fru-6P via GDP-Man, and dTDP-sugars and CDP-sugars synthesized from Glc-1P via dTDP-Glc and CDP-Glc, respectively. CMP-sugars are also synthesized from UDP-GlcNAc. The O-antigen nucleotide sugar biosynthesis genes often form gene clusters with glycosyltransferase genes and other processing genes such as for translocation and polymerization.

Modules complete in this genome
- CMP-KDO biosynthesis, ribulose-5P => CMP-KDO (M00063)
- dTDP-L-Rha biosynthesis, Glc-1P => dTDP-L-Rha (M00793)
- GDP-D-Rha4N biosynthesis, Fru-6P => GDP-D-Rha4N (M01006)

Related pathways
- Amino sugar and nucleotide sugar metabolism
